Clusters of the STRING functional association network
Organism: Phoenix dactylifera

Cutin, suberine and wax biosynthesis: LOC103695601, LOC103696166, LOC103696190, LOC103696186, LOC103698133, LOC103703472, LOC103704048, LOC103709942, LOC103711160, LOC103715420, LOC103717433, LOC103717338, LOC103717729, LOC103721497, LOC103722362, LOC103723199
Cutin, suberine and wax biosynthesis: LOC103695601, LOC103696166, LOC103698133, LOC103703472, LOC103711160, LOC103715420, LOC103717433, LOC103717338, LOC103717729, LOC103721497, LOC103723199
Mixed, incl. Aromatase activity, and Fatty acid omega-oxidation: LOC103695601, LOC103698133, LOC103711160, LOC103717433, LOC103717729, LOC103723199
Suberin biosynthetic process, and Trichome morphogenesis: LOC103699813, LOC103702173, LOC103709704, LOC103711959, LOC103711958, LOC103716599
Mostly uncharacterized, incl. Thaumatin family, and Ent-kaurenoate oxidase activity: LOC103695855, LOC103697160, LOC103697800, LOC103698837, LOC103698879, LOC103706518, LOC103707935, LOC103708029, LOC103709833, LOC103710325, LOC103711915, LOC103720036, LOC103720107, LOC103720037, LOC103722961, LOC103698034
Mixed, incl. Thaumatin family, and 5-AMP-activated protein kinase beta subunit, interation domain: LOC103695855, LOC103697160, LOC103697800, LOC103698879, LOC103706518, LOC103707935, LOC103709833, LOC103710325, LOC103711915, LOC103720036, LOC103722961
Mixed, incl. 5-AMP-activated protein kinase beta subunit, interation domain, and Thaumatin family: LOC103695855, LOC103697160, LOC103706518, LOC103707935, LOC103709833, LOC103722961
Brassinosteroid mediated signaling pathway: LOC103696970, LOC103704826, LOC103706386, LOC103708708, LOC103712537, LOC103714028, LOC103718673, LOC103720660, LOC103698531, LOC103705555
Leucine Rich Repeat, and Detection of hormone stimulus: LOC103696970, LOC103704826, LOC103712537, LOC103718673, LOC103720660
Mixed, incl. Stilbenoid, diarylheptanoid and gingerol biosynthesis, and Chalcone synthase activity: LOC103695702, LOC103697378, LOC103697376, LOC103698502, LOC103699039, LOC103699630, LOC103700625, LOC103701551, LOC103701563, LOC103702142, LOC103702256, LOC103702813, LOC103702969, LOC103703617, LOC103703950, LOC103705056, LOC103706246, LOC103706282, LOC103706323, LOC103706322, LOC103707092, LOC103707445, LOC103707448, LOC103708041, LOC103708643, LOC103708669, LOC103708914, LOC103708836, LOC103710057, LOC103710206, LOC103710428, LOC103712379, LOC103712513, LOC103713131, LOC103713767, LOC103714248, LOC103717081, LOC103717080, LOC103716997, LOC103717120, LOC103717575, LOC103718393, LOC103718264, LOC103720326, LOC103720770, LOC103720741, LOC103720740, LOC103720725, LOC103720909, LOC103722165, LOC103723569, LOC103724278, LOC103698589, LOC103701552, LOC103718520, LOC103716242, LOC103722553
Mixed, incl. Stilbenoid, diarylheptanoid and gingerol biosynthesis, and Chalcone synthase activity: LOC103695702, LOC103697378, LOC103697376, LOC103698502, LOC103699039, LOC103700625, LOC103701551, LOC103701563, LOC103702142, LOC103702256, LOC103702813, LOC103702969, LOC103703950, LOC103706246, LOC103706323, LOC103706322, LOC103707092, LOC103707445, LOC103707448, LOC103708041, LOC103708643, LOC103708669, LOC103708914, LOC103708836, LOC103710057, LOC103710206, LOC103710428, LOC103712379, LOC103712513, LOC103713131, LOC103713767, LOC103714248, LOC103717081, LOC103716997, LOC103717120, LOC103717575, LOC103718393, LOC103718264, LOC103720326, LOC103720770, LOC103720741, LOC103720740, LOC103720725, LOC103720909, LOC103722165, LOC103723569, LOC103724278, LOC103701552, LOC103716242
Stilbenoid, diarylheptanoid and gingerol biosynthesis, and Chalcone synthase activity: LOC103695702, LOC103697378, LOC103697376, LOC103698502, LOC103699039, LOC103700625, LOC103701551, LOC103702142, LOC103702256, LOC103702813, LOC103702969, LOC103706246, LOC103706323, LOC103706322, LOC103707445, LOC103707448, LOC103708041, LOC103708643, LOC103708669, LOC103708914, LOC103710057, LOC103710206, LOC103710428, LOC103712379, LOC103712513, LOC103713131, LOC103713767, LOC103714248, LOC103717081, LOC103716997, LOC103717120, LOC103718393, LOC103720326, LOC103720770, LOC103720741, LOC103720740, LOC103720725, LOC103720909, LOC103722165, LOC103723569, LOC103724278, LOC103701552, LOC103716242
Stilbenoid, diarylheptanoid and gingerol biosynthesis, and Chalcone synthase activity: LOC103697378, LOC103697376, LOC103698502, LOC103699039, LOC103702142, LOC103702256, LOC103702969, LOC103706246, LOC103706323, LOC103706322, LOC103707445, LOC103707448, LOC103708914, LOC103710057, LOC103712379, LOC103712513, LOC103713131, LOC103713767, LOC103714248, LOC103718393, LOC103720326, LOC103720741, LOC103720740, LOC103722165, LOC103723569, LOC103724278, LOC103716242
Stilbenoid, diarylheptanoid and gingerol biosynthesis, and Chalcone synthase activity: LOC103697376, LOC103698502, LOC103699039, LOC103702142, LOC103702256, LOC103702969, LOC103706246, LOC103707445, LOC103707448, LOC103708914, LOC103710057, LOC103712379, LOC103712513, LOC103713131, LOC103714248, LOC103718393, LOC103720326, LOC103720741, LOC103720740, LOC103722165, LOC103723569, LOC103716242
Mixed, incl. Chalcone synthase activity, and Trans-cinnamate 4-monooxygenase activity: LOC103698502, LOC103702142, LOC103702256, LOC103702969, LOC103706246, LOC103707448, LOC103708914, LOC103710057, LOC103712379, LOC103713131, LOC103714248, LOC103718393, LOC103720326, LOC103720741, LOC103720740, LOC103722165, LOC103723569
Chalcone synthase activity, and Trans-cinnamate 4-monooxygenase activity: LOC103698502, LOC103702142, LOC103702256, LOC103702969, LOC103706246, LOC103708914, LOC103714248, LOC103720326, LOC103720741, LOC103720740, LOC103722165, LOC103723569
Trans-cinnamate 4-monooxygenase activity, and Chalcone synthase activity: LOC103702142, LOC103702969, LOC103706246, LOC103714248, LOC103720741, LOC103720740
Mixed, incl. 4-coumarate-CoA ligase activity, and caffeoyl-CoA O-methyltransferase activity: LOC103695702, LOC103701551, LOC103702813, LOC103708041, LOC103708643, LOC103708669, LOC103710428, LOC103717081, LOC103716997, LOC103717120, LOC103720770, LOC103720725, LOC103720909, LOC103701552
Mixed, incl. fatty-acyl-CoA metabolic process, and cinnamoyl-CoA reductase activity: LOC103695702, LOC103710428, LOC103716997, LOC103717120, LOC103720725, LOC103720909
Acyl chain remodeling of DAG and TAG, and Stilbenoid, diarylheptanoid and gingerol biosynthesis: LOC103703617, LOC103705056, LOC103706282, LOC103717080, LOC103718520
Mixed, incl. Acylglycerol lipase activity, and Medium-chain fatty acid-CoA ligase activity: LOC103696474, LOC103702812, LOC103703758, LOC103708487, LOC103712196, LOC103705686
Protein initiator methionine removal, and Polypeptide deformylase: LOC103712997, LOC103715000, LOC103718669, LOC103722911, LOC103723260
Flavonoid biosynthesis: LOC103696132, LOC103696411, LOC103696959, LOC103697163, LOC103698208, LOC103700891, LOC103702795, LOC103706219, LOC103706786, LOC103708217, LOC103708250, LOC103710250, LOC103712517, LOC103712715, LOC103713287, LOC103715944, LOC103718397, LOC103721160, LOC108511484, LOC103708901
Flavone and flavonol biosynthesis, and Chalcone isomerase activity: LOC103696411, LOC103696959, LOC103697163, LOC103706219, LOC103706786, LOC103708217, LOC103708250, LOC103710250, LOC103712517, LOC103712715, LOC103713287, LOC103721160, LOC108511484, LOC103708901
Mixed, incl. Leucocyanidin oxygenase activity, and Extrinsic component of endoplasmic reticulum membrane: LOC103696959, LOC103697163, LOC103708250, LOC103712517, LOC103712715
Chalcone isomerase activity, and Naringenin 3-dioxygenase activity: LOC103696411, LOC103706219, LOC103708217, LOC108511484, LOC103708901
Mixed, incl. Anthocyanin biosynthesis, and Leucocyanidin oxygenase activity: LOC103696132, LOC103698208, LOC103700891, LOC103702795, LOC103715944, LOC103718397
Mixed, incl. Eukaryotic integral membrane protein (DUF1751), and Neurotransmitter clearance: LOC103698374, LOC103710720, LOC103720368, LOC113460989, LOC103701606
Diterpenoid biosynthesis, and C-20 gibberellin 2-beta-dioxygenase activity: LOC103700366, LOC103701655, LOC103702042, LOC103703224, LOC103709580, LOC103711721, LOC103719283, LOC103719746, LOC103720937, LOC103722349, LOC103698812, LOC103706434, LOC103714070, LOC103716583, LOC103722282, LOC103720889
Diterpenoid biosynthesis: LOC103701655, LOC103702042, LOC103709580, LOC103719283, LOC103720937, LOC103698812, LOC103706434, LOC103714070, LOC103722282, LOC103720889
Ent-kaurene oxidase activity, and Ent-kaurenoate oxidase activity: LOC103702042, LOC103709580, LOC103706434, LOC103714070, LOC103720889
Mixed, incl. Gibberellin regulated protein, and SAM dependent carboxyl methyltransferase: LOC103700366, LOC103703224, LOC103711721, LOC103719746, LOC103722349, LOC103716583
Tub family, and Magnesium ion homeostasis: LOC103701192, LOC103701213, LOC103703176, LOC103703732, LOC103718490, LOC103722047, LOC103722056, LOC103723230, LOC103697496, LOC103706886
Tub family: LOC103701192, LOC103703732, LOC103722047, LOC103723230, LOC103697496
Formation of cytoplasmic translation initiation complex, and Recycling of eIF2:GDP: LOC103696536, LOC103699488, LOC103700637, LOC103701749, LOC103702423, LOC103702486, LOC103703468, LOC103703480, LOC103703565, LOC103704049, LOC103704486, LOC103704674, LOC103705070, LOC103705607, LOC103705747, LOC103706238, LOC103706842, LOC103708589, LOC103709489, LOC103710470, LOC103710816, LOC103712686, LOC103712639, LOC103712884, LOC103712985, LOC103713242, LOC103714794, LOC103714828, LOC103715111, LOC103715835, LOC103715690, LOC103716312, LOC103716760, LOC103716763, LOC103717714, LOC103718226, LOC103719006, LOC103719222, LOC103719560, LOC103720237, LOC103720555, LOC103720591, LOC103720979, LOC103721428, LOC103722171, LOC103724123, LOC103696303, LOC103716824, LOC108511596, LOC103697595, LOC103697466, LOC103707304, LOC103708605, LOC103721650
Mixed, incl. HpcH/HpaI aldolase/citrate lyase family, and peptidyl-L-cysteine S-palmitoylation: LOC103697152, LOC103702151, LOC103704261, LOC103708124, LOC103709633, LOC103713169, LOC103714803, LOC103717107, LOC103724316, LOC103708107, LOC103710004, LOC103713050, LOC103723178, LOC113461001, LOC103723713
Mixed, incl. NAD+ ADP-ribosyltransferase activity, and peptidyl-L-cysteine S-palmitoylation: LOC103697152, LOC103702151, LOC103708124, LOC103709633, LOC103713169, LOC103717107, LOC103724316, LOC103708107, LOC103710004, LOC103713050
Mixed, incl. NAD+ ADP-ribosyltransferase activity, and peptidyl-L-cysteine S-palmitoylation: LOC103713169, LOC103717107, LOC103724316, LOC103710004, LOC103713050
Formation of cytoplasmic translation initiation complex, and Translation initiation factor SUI1: LOC103699488, LOC103700637, LOC103701749, LOC103702423, LOC103702486, LOC103703468, LOC103703480, LOC103703565, LOC103704049, LOC103704486, LOC103704674, LOC103705070, LOC103705607, LOC103706238, LOC103706842, LOC103710470, LOC103710816, LOC103712686, LOC103712884, LOC103712985, LOC103713242, LOC103714794, LOC103715111, LOC103715690, LOC103716760, LOC103717714, LOC103718226, LOC103719006, LOC103719222, LOC103719560, LOC103720237, LOC103720555, LOC103720979, LOC103721428, LOC103724123, LOC103696303, LOC103716824, LOC108511596, LOC103697595, LOC103697466, LOC103721650
Mixed, incl. Tify domain, and Tryptophan catabolism: LOC103695487, LOC103695696, LOC103696392, LOC103697987, LOC103698715, LOC103700608, LOC103702247, LOC103702506, LOC103702801, LOC103703305, LOC103704709, LOC103704751, LOC103705750, LOC103708073, LOC103708592, LOC103709327, LOC103709495, LOC103711767, LOC103714042, LOC103715573, LOC103717027, LOC103717019, LOC103717353, LOC103717789, LOC103718281, LOC103718280, LOC103718723, LOC103719154, LOC103719760, LOC103721626, LOC103721675, LOC103722527, LOC103722952, LOC103723292, LOC103723671, LOC103723578, LOC103704750, LOC103706364, LOC103707447, LOC103722530, LOC103697623, LOC103704863, LOC103708300, LOC113460927, LOC103710718, LOC103719605, LOC103720836, LOC113463776
